L-glutamine degradation I

Organism: Arabidopsis halleri
Source: AhalleriCyc enzyme list, placed on PMN pathways by enzyme name (computationally predicted pathway/genome database)

Reactions in order:
1. L-glutamine + H2O => L-glutamate + ammonia + H+ (EC 3.5.1.38, 3.5.1.2; GLUTAMIN-RXN)
   enzyme: glutaminase, encoded by Ah8G27290

Genes (1): Ah8G27290

Identifier: GLUTAMINDEG-PWY
Pathway class: L-glutamine Degradation
Linked pathways: L-glutamate -> L-glutamate degradation II
Evidence in the reference record: experimental

Summary (from the reference record of this pathway):
General Background

L-glutamine is the amino group donor for many cellular biosynthetic reactions and serves as a storage reservoir of ammonia, playing an important role in nitrogen metabolism. In eukaryotes, L-glutamine is converted to L-glutamate by glutaminase, the enzyme responsible for L-glutamine catabolism. In plants, bacteria, and archaea, L-glutamine can also be converted to L-glutamate by the reversible glutamate synthase reaction, also known as GOGAT for glutamine: α-oxoglutarate aminotransferase (see pathway glutamine degradation II). [Voet04, Gottschalk86]

About This Pathway

Wild-type Escherichia coli K-12 grows only poorly on L-glutamine as the sole source of carbon, although mutants that gain the ability to utilize L-glutamine can be isolated easily [PMID 6115851]. In contrast, L-glutamine supports rapid growth as the sole source of nitrogen, although growth is biphasic with a transition in mid-log phase [PMID 12218022]. No mutants unable to utilize L-glutamine as the sole source of nitrogen have been identified.

Two enzymes able to degrade L-glutamine, glutaminase and glutaminase B, were purified from Escherichia coli B; no mutants were identified at the time, and thus the identity of the genes encoding them has not been established. Recently, two genes encoding glutaminases with properties resembling those of glutaminase A and B have been identified in Escherichia coli K-12 [PMID 18459799]. Reviewed in Reitzer, L., Catabolism of Amino Acids and Related Compounds, Module 3.4.7 [ECOSAL].
